Pentose phosphate pathway in Jingyaoa shaoxingensis
Subsystem of 2763671.3 (emmamglass/ProbioticsAndWomensHealth), a genome-scale metabolic model of Jingyaoa shaoxingensis. It holds 20 reactions and 42 genes.
The model file names no subsystems; reactions are grouped by the subsystem or pathway that their identifiers have in BiGG, VMH, KEGG or MetaCyc, so a group may be only a fragment of its pathway.
The model names genes by KEGG entries, such as bacq:DOE78_20040. These are probably homologs, not this organism's own genes.

- ATP + D-Ribose <-> ADP + H+ + ribose-5-phosphate in the cytosol. Ribokinase (EC 2.7.1.15), encoded by bacq:DOE78_20040 or ssm:Spirs_1349 or bprl:CL2_28600 or tsg:HLK68_07205 or bpro:PMF13cell1_03378 or mbj:KQ51_01759.
- ribose-5-phosphate + ATP <-> AMP + PRPP + H+ in the cytosol. 5-phosphoribose pyrophosphorylase (EC 2.7.6.1), encoded by blau:DQQ01_14095 or bpro:PMF13cell1_04300.
- ribose-5-phosphate <-> D-Ribulose5-phosphate in the cytosol. 5-phosphoribose isomerase (EC 5.3.1.6), encoded by lua:D4A81_02020 or pcay:FRD00_24375 or csci:HDCHBGLK_00744 or rum:CK1_36120 or acac:EYQ97_15130.
- D-Ribulose5-phosphate <-> D-Xylulose5-phosphate in the cytosol. Erythrose-4-Phosphate Epimerase (EC 5.1.3.1), encoded by arf:AR1Y2_3030 or vim:GWK91_04255.
- D-Xylulose5-phosphate + alpha-D-Ribose 5-phosphate <-> Sedoheptulose7-phosphate + Glyceraldehyde3-phosphate in the cytosol. Transketolase (EC 2.2.1.1), encoded by blau:DQQ01_14215 or rto:RTO_02150 or bpro:PMF13cell1_00237 or apv:Apar_0129 or mhw:ACT01_03430.
- D-Xylulose5-phosphate + D-Erythrose4-phosphate <-> Glyceraldehyde3-phosphate + 6-O-phosphonato-beta-D-fructofuranose in the cytosol. D-Fructose 6-phosphate:D-glyceraldehyde-3-phosphate glycolaldehyde transferase (EC 2.2.1.1), encoded by blau:DQQ01_14215 or rto:RTO_02150 or bpro:PMF13cell1_00237 or apv:Apar_0129 or mhw:ACT01_03430.
- deoxyribose-5-phosphate <-> Acetaldehyde + Glyceraldehyde3-phosphate in the cytosol. 2-Deoxy-D-Ribose-5-Phosphate Acetaldehyde-Lyase (D-Glyceraldehyde-3-Phosphate-Forming) (EC 4.1.2.4), encoded by rum:CK1_26920 or tid:Thein_0176 or tep:TepRe1_2051.
- 2-Keto-3-deoxy-6-phosphogluconate <-> Pyruvate + Glyceraldehyde3-phosphate in the cytosol. 2-Dehydro-3-Deoxy-D-Gluconate-6-Phosphate D-Glyceraldehyde-3-Phosphate-Lyase (EC 4.1.2.-, 4.1.2.14), encoded by bhan:CGC63_05470.
- D-arabino-6-Phospho-hex-3-ulose <-> 6-O-phosphonato-beta-D-fructofuranose in the cytosol. D-Arabino-Hex-3-Ulose-6-Phosphate Isomerase (EC 5.3.1.27), encoded by oih:OB2807 or taz:TREAZ_1966.
- NADP + 6-Phospho-D-gluconate <-> NADPH + CO2 + D-Ribulose5-phosphate in the cytosol. Phosphogluconate Dehydrogenase (Decarboxylating) (EC 1.1.1.351, 1.1.1.44), encoded by snu:SPNA45_01674 or mkr:MKOR_00050.
- Ribose 1-phosphate <-> alpha-D-Ribose 5-phosphate in the cytosol. Phosphoglucomutase (EC 5.4.2.2, 5.4.2.7), encoded by rto:RTO_23410 or fpa:FPR_27610 or salx:SALLE_v1c03860.
- deoxyribose-1-phosphate <-> deoxyribose-5-phosphate in the cytosol. 2-Deoxy-D-ribose 1-phosphate 1,5-phosphomutase (EC 5.4.2.7), encoded by rto:RTO_23410.
- deoxyribose-5-phosphate + ADP + H+ <-> Thyminose + ATP in the cytosol. Deoxyribokinase (EC 2.7.1.15), encoded by bacq:DOE78_20040 or ssm:Spirs_1349 or bprl:CL2_28600 or tsg:HLK68_07205 or bpro:PMF13cell1_03378 or mbj:KQ51_01759.
- ATP + Glycerate <-> ADP + H+ + 2-Phospho-D-glycerate in the cytosol. ATP:(R)-glycerate 2-phosphotransferase (EC 2.7.1.-, 2.7.1.165, 2.7.1.31), encoded by csci:HDCHBGLK_01777 or caer:CSV91_07250.
- 6-phospho-D-glucono-1-5-lactone + H2O <-> H+ + 6-Phospho-D-gluconate in the cytosol. 6-Phosphogluconolactonase (EC 3.1.1.31), encoded by scc:Spico_0154 or bpro:PMF13cell1_02780 or bmet:BMMGA3_02800.
- GLCN + ATP <-> 6-Phospho-D-gluconate + ADP + H+ in the cytosol. Gluconokinase (EC 2.7.1.12), encoded by psh:Psest_2123 or plul:FOB45_07860.
- ATP + 2-keto-3-deoxygluconate <-> 2-Dehydro-3-deoxy-D-galactonate 6-phosphate + ADP + H+ in the cytosol. ATP:2-dehydro-3-deoxy-D-gluconate 6-phosphotransferase (EC 2.7.1.45), encoded by pxv:FXF36_02600 or fpa:FPR_31660.
- NADP + beta-D-Glucose <-> NADPH + H+ + Gluconolactone in the cytosol. beta-D-Glucose:NADP+ 1-oxoreductase (EC 1.1.1.119, 1.1.1.47), encoded by ppsc:EHS13_31545.
- Gluconolactone + H2O <-> GLCN + H+ in the cytosol. D-Glucono-1,5-lactone lactonohydrolase (EC 3.1.1.17), encoded by gmr:GmarT_39380.
- NAD + beta-D-Glucose <-> NADH + H+ + Gluconolactone in the cytosol. beta-D-Glucose:NAD+ 1-oxoreductase (EC 1.1.1.118, 1.1.1.47), encoded by ppsc:EHS13_31545.